Organism: Thermogemmata fonticola. Proteins placed by automatic annotation (unreviewed entries).

Sub-pathway: L-serine from 3-phospho-D-glycerate
Step 1 of 3: phosphoglycerate dehydrogenase (EC 1.1.1.95); 2-oxoglutarate reductase (EC 1.1.1.399). Genes: H0921_04755 (A0A7V8VCE0)
  (2R)-3-phosphoglycerate + NAD(+) = 3-phosphooxypyruvate + NADH + H(+) [RHEA:12641]
  (R)-2-hydroxyglutarate + NAD(+) = 2-oxoglutarate + NADH + H(+) [RHEA:49612]

Pathway: L-serine biosynthesis (amino-acid biosynthesis) in Thermogemmata fonticola.
